A KEGG organism pathway
Organism: Aedes albopictus (Asian tiger mosquito) (Eukaryotes > Animals > Insects > Diptera)
Projected from a reference pathway through KEGG orthologs, so not all of it need apply to this organism.

## Reactions
* Paragloboside => IV4Gala-nLc4-Cer. UDP-D-galactose + Paragloboside <=> UDP + IV4Gala-nLc4-Cer (R11375, EC 2.4.1.228). Catalysed by lactosylceramide 4-alpha-galactosyltransferase: 109402519, 109427936.

This pathway is Glycosphingolipid biosynthesis - lacto and neolacto series - Aedes albopictus (Asian tiger mosquito).
KEGG pathway aalb00601
Class: Metabolism > Glycan biosynthesis and metabolism
